Organism: Quercus lobata
Source: ValleyoakCyc enzyme list, placed on PMN pathways by enzyme name (computationally predicted pathway/genome database)

Reaction steps:
1. 4-coumarate + coenzyme A + ATP => (E)-4-coumaroyl-CoA + AMP + diphosphate (EC 6.2.1.12)
   enzyme: 4-coumarate--CoA ligase, encoded by QL05P083553, QL07P043151, QL07P043163, QL01P015722, QL01P015747, QL09P023793, QL02P064058, QL02P097551
2. (E)-4-coumaroyl-CoA + 2-oxoglutarate + dioxygen => 2,4-dihydroxycinnamoyl-CoA + succinate + CO2 (EC 1.14.11)
   enzyme: 4-coumaroyl 2-hydroxylase, encoded by QL07P013338, QL01P016128, QL01P016178, QL10P016571
3. 2,4-dihydroxycinnamoyl-CoA => umbelliferone + coenzyme A (spontaneous)

Genes (12): QL05P083553, QL07P043151, QL07P043163, QL01P015722, QL01P015747, QL09P023793, QL02P064058, QL02P097551, CYP98A3, QL01P016128, QL01P016178, QL10P016571

This is the pathway umbelliferone biosynthesis

Identifier: PWY-6982
Pathway class: Coumarins Biosynthesis
Linked pathways: 4-coumarate -> phenylpropanoid biosynthesis, initial reactions
Evidence in the reference record: computational

Summary (from the reference record of this pathway):
Umbelliferone is a coumarin found in all higher plants and an important intermediate in the synthesis of more complex derivatives, such as poly-hydroxylated/methoxylated/prenylated coumarins, furanocoumarins and pyranocoumarins. Early tracer experiments performed with Anthoxanthum nitens (vanilla grass) and Melilotus officinalis [PMID 13805037] and with Lavandula angustifolia (lavender) [PMID 13873722] showed that cinnamate is incorporated into coumarin and 7-hydroxycoumarins and that para-hydroxylation was a prerequisite for ortho-hydroxylation. These observations lead to proposing that umbelliferone is formed after the ortho-hydroxylation of 4-coumarate that leads to synthesis of 2,4-dihydroxycinnamate, and that the latter is subsequently transformed into umbelliferone by the spontaneous closure of the lactone ring, which occurs under acidic or neutral conditions (reviewed in ). 4-coumaroyl 2'-hydroxylase, a 2-oxoglutarate-dependent dioxygenase enzyme that catalyzes this hydroxylation, was identified much later from the common rue, Ruta graveolens [PMID 22168819]. The purified enzyme could not accept 4-coumarate, but catalyzed the hydroxylation of the activated form 4-coumaroyl-CoA, producing 2,4-dihydroxycinnamate which undergoes spontaneous lactonization to form umbelliferone. The same enzyme can also hydroxylate 6'-hydroxyferuloyl-CoA, forming 6'-hydroxyferuloyl-CoA that lactonizes spontaneously to form scopoletin [PMID 22168819] (see scopoletin biosynthesis). and
